Organism: Thiocapsa rosea. Proteins placed by automatic annotation (unreviewed entries).

Sub-pathway: L-valine from pyruvate
Step 1 of 4: acetolactate synthase (EC 2.2.1.6). Genes: BDD21_3269 (A0A495V923), BDD21_3842 (A0A495VAM1), BDD21_3843 (A0A495VD34)
  2 pyruvate + H(+) = (2S)-2-acetolactate + CO2 [RHEA:25249]
Step 2 of 4: ketol-acid reductoisomerase (NADP(+)) (EC 1.1.1.86); ketol-acid reductoisomerase [NAD(P)(+)] (EC 1.1.1.383). Genes: ilvC (BDD21_3844, A0A495VAC1)
  (2R)-2,3-dihydroxy-3-methylbutanoate + NADP(+) = (2S)-2-acetolactate + NADPH + H(+) [RHEA:22068]
  (2R,3R)-2,3-dihydroxy-3-methylpentanoate + NADP(+) = (S)-2-ethyl-2-hydroxy-3-oxobutanoate + NADPH + H(+) [RHEA:13493]
Step 3 of 4: dihydroxy-acid dehydratase (EC 4.2.1.9). Genes: ilvD (BDD21_4330, A0A495VDV8)
  (2R,3R)-2,3-dihydroxy-3-methylpentanoate = (S)-3-methyl-2-oxopentanoate + H2O [RHEA:27694]
  (2R)-2,3-dihydroxy-3-methylbutanoate = 3-methyl-2-oxobutanoate + H2O [RHEA:24809]
Step 4 of 4: branched-chain-amino-acid transaminase (EC 2.6.1.42). Genes: ilvE (BDD21_1512, A0A495V8L6)
  L-valine + 2-oxoglutarate = 3-methyl-2-oxobutanoate + L-glutamate [RHEA:24813]
  L-leucine + 2-oxoglutarate = 4-methyl-2-oxopentanoate + L-glutamate [RHEA:18321]
  L-isoleucine + 2-oxoglutarate = (S)-3-methyl-2-oxopentanoate + L-glutamate [RHEA:24801]

Pathway: L-valine biosynthesis (amino-acid biosynthesis) in Thiocapsa rosea.
